Organism: Mus musculus (translated from human by orthology)
Evidence: text mining, prediction, high-throughput screens or automatic expansion of pathway diagrams; not curated as such by hand

Text-mined or predicted regulation:
Gpi (Glucose-6-phosphate isomerase) acts on [this gene product] [REACH, Sparser; PMID 27903773, 29803790, 30875794]
Nlk (Serine/threonine-protein kinase NLK) acts on [this gene product] [Sparser; PMID 29803790, 30875794]
Cdk5r1 (Cyclin-dependent kinase 5 activator 1) acts on [this gene product] [Sparser; PMID 32683534]
Csnk1e acts on [this gene product] [NetworKIN; PMID 17570479]
Ar (Androgen receptor) induces transcription of [this gene product] [GEREDB; PMID 15199155]
E2f4 (Transcription factor E2F4) regulates transcription of [this gene product] [PAZAR, DoRothEA confidence D; PMID 21247883]
Gata1 (Erythroid transcription factor) induces transcription of [this gene product] [GEREDB; PMID 19736310]
Nr4a1 (Nuclear receptor subfamily 4 group A member 1) induces transcription of [this gene product] [GEREDB; PMID 20438716]
Transcription factors without a cited paper, each regulates transcription of [this gene product]: Bhlhe40, E2f6, Ep300, Fosl2, Foxa2, Hdac2, Hnf4g, Rxra, Sp1 [ENCODE-distal]; Ctcf, E2f1, Egr1, Esr1, Ets1, Stat1, Tfap2c, Znf263 [PAZAR, DoRothEA confidence D]; Ehf, Sox9 [ReMap, DoRothEA confidence D]; Foxa1, Hnf4a [ENCODE-distal, PAZAR, DoRothEA confidence D]; Pou2f1, Rarb [RegNetwork, TRED, DoRothEA confidence D]; Tcf4 [ENCODE-distal, ReMap, DoRothEA confidence D]
Phosphorylation at Ser393 by Csnk2a1 [PhosphoNetworks]
Phosphorylation at Ser421 by Gpi [REACH, Sparser; PMID 27903773, 29803790, 30875794]; Nlk [Sparser; PMID 29803790, 30875794]; [this gene product] [RLIMS-P; PMID 17643391]; Cdk5r1 [Sparser; PMID 32683534]; Csnk1e [KEA; PMID 17570479]
Phosphorylation at Ser423 by Csnk1e [KEA; PMID 17570479]

Target: Hdac1
Identifier: O09106
Protein name: Histone deacetylase 1